Organism: Solanum lycopersicum

Inferred computationally, by protein orthology, from the curated rice pathway; names of forms and residue numbers follow that pathway's proteins.

Steps in order:

Step 1. Mannokinase
Inputs: Man + ATP
Outputs: Man6P + ADP
Takes place in: cytosol
Enzyme or catalyst: LOC101256649, mannokinase activity (EC 2.7.1.7)
Where:
  Man = D-mannopyranose
  Man6P = D-mannopyranose 6-phosphate(2-)
Leads to: step 3, step 2
Leads on, in another pathway, to: mannose-6-phosphate->fructose-6-phosphate

Step 2. Conversion of F6P to M6P
Inputs: Fru(6)P
Outputs: Man6P
Takes place in: cytosol
Enzyme or catalyst: Homologues of mannose-6-phosphate isomerase, mannose-6-phosphate isomerase activity (EC 5.3.1.8)
Where:
  Fru(6)P = beta-D-fructofuranose 6-phosphate(2-)
  Homologues of mannose-6-phosphate isomerase = any of LOC101256451, Solyc02g086095.1, LOC101265246
Follows, from another pathway: Conversion of G6P to F6P
Leads to: step 3

Step 3. Conversion of M6P to M1P
Inputs: Man6P
Outputs: alpha-D-mannose 1-phosphate
Takes place in: cytosol
Enzyme or catalyst: Homologues of phosphomannomutase, phosphomannomutase activity (EC 5.4.2.8)
Where:
  Homologues of phosphomannomutase = any of PMM, Solyc08g076550.2, LOC101267428, LOC101264724
Leads on, in another pathway, to: Conversion of M1P to GDP-mannose

Members (8): LOC101256451, LOC101256649, LOC101264724, LOC101265246, LOC101267428, PMM, Solyc02g086095.1, Solyc08g076550.2

Pathway: GDP-mannose metabolism
Plant Reactome R-SLY-1119628

Part of: Carbohydrate metabolism